# Cell division > cell cycle organisation > sister chromatid separation > cohesin loading > SCC2-SCC4 adherin complex > adherin (SCC4)

Organism: Beta vulgaris subsp. vulgaris
Source: MapMan bin assignment (MapMan store resource 534)

Genes assigned to this bin (1):
- bv8_181160_tcro

Identifier: 13.2.5.2.1.2
Parent bin: Cell division > cell cycle organisation > sister chromatid separation > cohesin loading > SCC2-SCC4 adherin complex
